A KEGG organism pathway
Organism: Fructilactobacillus vespulae (Prokaryotes > Bacteria > Bacilli > Fructilactobacillus)
Genes are placed on KEGG's reference pathway by orthology. The organism may not use every step.
Only part of this genome's gene assignments is listed here.

Reactions
  Primary alcohol <=> Aldehyde. Primary alcohol + NAD+ <=> Aldehyde + NADH + H+ (R00623, EC 1.1.1.1). Catalysed by acetaldehyde dehydrogenase / alcohol dehydrogenase: adhE (R4B61_01345); alcohol dehydrogenase, propanol-preferring: adhP (R4B61_03080).

This pathway is Fatty acid degradation - Fructilactobacillus vespulae.
KEGG pathway fvs00071
Class: Metabolism > Lipid metabolism
